Galactose metabolism in Veronia nyctiphanis

Class: Carbohydrate metabolism. Proteins placed by automatic annotation (unreviewed entries).

Member: galactokinase (EC 2.7.1.6). Genes: galK (CS022_22060, A0A4V1LS91)
  alpha-D-galactose + ATP = alpha-D-galactose 1-phosphate + ADP + H(+) [RHEA:13553]
Member: UDP-glucose 4-epimerase (EC 5.1.3.2). Genes: galE (CS022_00120, A0A4Q0YTW1)
  UDP-alpha-D-glucose = UDP-alpha-D-galactose [RHEA:22168]
